# Vesicle trafficking > exocytic trafficking > Exocyst complex > component SEC5

Organism: Capsicum annuum
Source: MapMan bin assignment (PLAZA 5.0)

Genes assigned to this bin (2):
- CAN.G268.10
- CAN.G89.17

Identifier: 22.5.1.3
Parent bin: Vesicle trafficking > exocytic trafficking > Exocyst complex
